Dhx16
Organism: Rattus norvegicus (translated from human by orthology)
Evidence: text mining, prediction, high-throughput screens or automatic expansion of pathway diagrams; not curated as such by hand
Identifier: Q6MG13

Text-mined or predicted regulation:
Phosphorylation at Ser103 by Csnk1d [KEA; PMID 17570479]; Csnk2a2 [KEA; PMID 17570479]